Fatty Acid Metabolism in Streptomyces specialis type strain GW41 1564
Subsystem of EMBL GEMs Streptomyces specialis type strain GW41 1564, a genome-scale metabolic model of Streptomyces specialis type strain GW41 1564. It holds 10 reactions and 8 genes.
The model file names no subsystems; reactions are grouped by the subsystem or pathway that their identifiers have in BiGG, VMH, KEGG or MetaCyc, so a group may be only a fragment of its pathway.

- H+ + NADPH + O2 + Stearoyl-CoA (n-C18:0CoA) → 2 H2O + NADP+ + Octadecenoyl-CoA (n-C18:1CoA) in the cytosol. Stearoyl CoA desaturase  n C180CoA   n C181CoA (EC 1.14.19.1), encoded by WP_059005925.1.
- ATP + 9 CoA + 7 FAD + 8 H2O + 8 NAD+ + Octadecenoate (n-C18:1) → 9 Acetyl-CoA + AMP + 7 FADH2 + 8 H+ + 8 NADH + Diphosphate in the cytosol. FAO10, encoded by WP_059005634.1 and WP_059005919.1 and WP_059005920.1 and WP_059011987.1.
- ATP + 8 CoA + 6 FAD + 7 H2O + Hexadecenoate (n-C16:1) + 7 NAD+ → 8 Acetyl-CoA + AMP + 6 FADH2 + 7 H+ + 7 NADH + Diphosphate in the cytosol. FAO11, encoded by WP_059005634.1 and WP_059005919.1 and WP_059005920.1 and WP_059011987.1.
- ATP + 8 CoA + 7 FAD + 7 H2O + Hexadecanoate (n-C16:0) + 7 NAD+ → 8 Acetyl-CoA + AMP + 7 FADH2 + 7 H+ + 7 NADH + Diphosphate in the cytosol. Fatty acid oxidation (n-C16:0), encoded by WP_059005634.1 and WP_059005919.1 and WP_059005920.1 and WP_059011987.1.
- ATP + 9 CoA + 8 FAD + 8 H2O + 8 NAD+ + Octadecanoate (n-C18:0) → 9 Acetyl-CoA + AMP + 8 FADH2 + 8 H+ + 8 NADH + Diphosphate in the cytosol. Fatty acid oxidation (octadecanoate), encoded by WP_059005634.1 and WP_059005919.1 and WP_059005920.1 and WP_059011987.1.
- Dodecanoate (n-C12:0) + 3 H+ + Malonyl-CoA + 2 NADPH → CO2 + CoA + H2O + 2 NADP+ + Tetradecanoate (n-C14:0) in the cytosol. Fatty acid synthase  n C140 (EC 2.3.1.85), encoded by WP_059013512.1.
- ATP + 7 CoA + 6 FAD + 6 H2O + 6 NAD+ + Tetradecanoate (n-C14:0) → 7 Acetyl-CoA + AMP + 6 FADH2 + 6 H+ + 6 NADH + Diphosphate in the cytosol. Fatty acid oxidation (tetradecanoate), encoded by WP_059005634.1 and WP_059005919.1 and WP_059005920.1 and WP_059011987.1.
- 3 H+ + Malonyl-CoA + 2 NADPH + Octadecanoate (n-C18:0) → CO2 + CoA + H2O + 2 NADP+ + Arachidic acid in the cytosol. FAS200, no gene assigned.
- H+ + Malonyl-CoA → Acetyl-CoA + CO2 in the cytosol. Malonyl-CoA Decarboxylase cytoplasmic (EC 4.1.1.9), encoded by WP_079032403.1.
- H2O + Phosphatidyl 1D myo inositol → 1,2-Diacyl-sn-glycerol (dihexadecanoyl, n-C16:0) + H+ + 1D-myo-Inositol 1-phosphate in the cytosol. PLCD, encoded by WP_059008855.1.